Pathway: Hedgehog signaling pathway - Balearica regulorum gibbericeps (East African grey crowned-crane)
KEGG pathway breg04340
Organism: Balearica regulorum gibbericeps (East African grey crowned-crane) (Eukaryotes > Animals > Birds > other Neoaves)
The steps and any description are KEGG's general ones. This genome's genes are matched to them by orthology.
Only part of this genome's gene assignments is listed here.
Class: Environmental Information Processing > Signal transduction

## Interactions and regulation (reference wiring, genes placed by orthology)
  Key: -> activation, -| inhibition, => induced expression, =| repressed expression, --- binding, -+- dissociation, ..> indirect effect, -/- lost interaction, ... state change.
  PTCH1/PTCH2 -| SMO
  GPR161 -> 3',5'-Cyclic AMP
  3',5'-Cyclic AMP -> PRKACB
  PRKACB --- CSNK1A1 group (CSNK1A1, CSNK1G1, CSNK1G2, CSNK1G3, CSNK1D, CSNK1E); GSK3B
  PRKACB -> GLI1/GLI2/GLI3 (phosphorylation)
  GLI1/GLI2/GLI3 --- SUFU; KIF7
  HHATL -| HHAT
  IQCE --- the complex of EFCAB7 + EVC/EVC2
  KIF3A -> GLI1/GLI2/GLI3
  PTCH1/PTCH2 --- LRP2/BOC/CDON
  MGRN1 -| SMO
  MOSMO -| SMO
  EVC/EVC2 --- SMO
  SMO -| PRKACB
  GRK2/GRK3 --- CSNK1A1 group
  GRK2/GRK3 -> SMO
  CSNK1A1 group -> SMO (phosphorylation)
  GLI1/GLI2/GLI3 =| GLI1/GLI2/GLI3; PTCH1/PTCH2; HHIP; CCND1/CCND2; BCL2
  CUL1 --- BTRC/FBXW11
  The complex of CUL1 + BTRC/FBXW11 ubiquitinates GLI1/GLI2/GLI3
  SMURF2/SMURF1 ubiquitinates PTCH1/PTCH2
  The complex of CUL3 + SPOPL/SPOP ubiquitinates SUFU
  CUL3 --- SPOPL/SPOP
  The complex of SPOPL/SPOP + CUL3 ubiquitinates GLI1/GLI2/GLI3
  GLI1/GLI2/GLI3 => GLI1/GLI2/GLI3; PTCH1/PTCH2; HHIP; CCND1/CCND2; BCL2

## Genes
  GRK2 (104632266): beta-adrenergic receptor kinase 1 [K00910; EC 2.7.11.15]
  GRK3 (104638956): beta-adrenergic receptor kinase 2 [K00910; EC 2.7.11.15]
  BCL2 (104634110): apoptosis regulator Bcl-2 [K02161]
  GSK3B (104632165): glycogen synthase kinase-3 beta [K03083; EC 2.7.11.26]
  CUL1 (104633948): cullin 1 [K03347]
  BTRC (104636879): F-box and WD-40 domain protein 1/11 [K03362]
  FBXW11 (104643379): F-box and WD-40 domain protein 1/11 [K03362]
  CUL3 (104633517): cullin 3 [K03869]
  PRKACB (104633230): cAMP-dependent protein kinase catalytic subunit beta isoform X1 [K04345; EC 2.7.11.11]
  CCND1 (104633930): G1/S-specific cyclin-D1 [K04503]
  SMURF2 (104635941): E3 ubiquitin-protein ligase SMURF2 [K04678; EC 2.3.2.26]
  SMURF1 (104641230): E3 ubiquitin-protein ligase SMURF1 [K04678; EC 2.3.2.26]
  PTCH1 (104639091): patched 1 [K06225]
  SMO (104635243): smoothened [K06226]
  SUFU (104642323): suppressor of fused [K06229]
  GLI3 (104635783): zinc finger protein GLI3 [K06230]
  HHIP (104639344): hedgehog interacting protein [K06231]
  LRP2 (104632428): low-density lipoprotein receptor-related protein 2 [K06233]
  GPR161 (104629567): G protein-coupled receptor 161 [K08439]
  CSNK1A1 (104629812): casein kinase I isoform alpha isoform X1 [K08957; EC 2.7.11.1]
  CSNK1G1 (104632058): casein kinase I isoform gamma-1 isoform X1 [K08958; EC 2.7.11.1]
  CSNK1G2 (104635333): casein kinase I isoform gamma-2 [K08958; EC 2.7.11.1]
  CSNK1G3 (104640471): casein kinase I isoform gamma-3 [K08958; EC 2.7.11.1]
  CSNK1D (104630797): casein kinase I isoform delta [K08959; EC 2.7.11.1]
  CSNK1E (104641378): casein kinase I isoform epsilon [K08960; EC 2.7.11.1]
  CCND2 (104631472): G1/S-specific cyclin-D2 [K10151]
  KIF3A (104637955): kinesin family member 3A [K10394]
  SPOPL (104633577): speckle-type POZ protein [K10523]
  SPOP (104640077): speckle-type POZ protein [K10523]
  MGRN1 (104643126): E3 ubiquitin-protein ligase MGRN1 [K10604; EC 2.3.2.27]
  PTCH2 (104635005): patched 2 [K11101]
  GLI1 (104631692): zinc finger protein GLI1 [K16797]
  GLI2 (104638269): zinc finger protein GLI2 [K16798]
  KIF7 (104637113): kinesin family member 7 [K18806]
  EVC (104634828): ellis van creveld syndrome protein 1 [K19605]
  EVC2 (104639822): ellis van creveld syndrome protein 2 [K19608]
  BOC (104632069): brother of CDO [K20020]
  CDON (104634919): cell adhesion molecule-related/down-regulated by oncogenes [K20033]
  MOSMO (104631391): modulator of smoothened protein [K23663]
  EFCAB7 (104628996): EF-hand calcium-binding domain-containing protein 7 [K23852]
  IQCE (104640424): IQ domain-contaning protein E [K24677]
  HHAT (104641572): protein-cysteine N-palmitoyltransferase HHAT [K24678; EC 2.3.1.-]
  HHATL (104629756): protein-cysteine N-palmitoyltransferase HHAT-like protein [K24679]
  DISP1 (104634723): protein dispatched 1 [K24680]
  SCUBE2 (104638421): signal peptide, CUB and EGF-like domain-containing protein 2 [K24706]
